Protein translocation > chloroplast > outer envelope TOC translocation system > receptor GTPase (Toc90/120/132/159)
Zostera marina, MapMan bin assignment (PLAZA 5.0)

Identifier: 23.1.2.2
Parent bin: Protein translocation > chloroplast > outer envelope TOC translocation system

Genes assigned to this bin (4):
Zosma01g33500, Zosma04g10780, Zosma06g21550, Zosma189g00020
